Pathway: Homologous recombination - Knoellia sp. S7-12
KEGG pathway kno03440
Organism: Knoellia sp. S7-12 (Prokaryotes > Bacteria > Actinomycetota > Knoellia)
Derived from the reference map by orthology, which does not show that the pathway is active here.
Only part of this genome's gene assignments is listed here.
Class: Genetic Information Processing > Replication and repair

Genes:
ruvC (V6K52_10880): crossover junction endodeoxyribonuclease RuvC [K01159; EC 3.1.21.10]
dnaB (V6K52_19230): replicative DNA helicase [K02314; EC 5.6.2.3]
dnaG (V6K52_08580): DNA primase [K02316; EC 2.7.7.101]
polA (V6K52_09585): DNA polymerase I [K02335; EC 2.7.7.7]
dnaE (V6K52_12145): DNA polymerase III subunit alpha [K02337; EC 2.7.7.7]
dnaN (V6K52_00010): DNA polymerase III subunit beta [K02338; EC 2.7.7.7]
holA (V6K52_08265): DNA polymerase III subunit delta [K02340; EC 2.7.7.7]
V6K52_11805: DEDD exonuclease domain-containing protein [K02342; EC 2.7.7.7]
V6K52_10670: exonuclease SbcCD subunit D [K03547]
ruvA (V6K52_10875): Holliday junction branch migration protein RuvA [K03550]
ruvB (V6K52_10870): holliday junction DNA helicase RuvB [K03551; EC 5.6.2.4]
recO (V6K52_08475): DNA repair protein RecO (recombination protein O) [K03584]
recF (V6K52_00020): DNA replication and repair protein RecF [K03629]
recN (V6K52_08995): DNA repair protein RecN (Recombination protein N) [K03631]
V6K52_07380: RecQ family ATP-dependent DNA helicase [K03654; EC 5.6.2.4]
